Organism: Asanoa hainanensis. Proteins placed by automatic annotation (unreviewed entries).

Sub-pathway: 2-amino-4-hydroxy-6-hydroxymethyl-7,8-dihydropteridine diphosphate from 7,8-dihydroneopterin triphosphate
Step 3 of 4: dihydroneopterin aldolase (EC 4.1.2.25). Genes: SAMN05421812_13230 (A0A239PGL7)
  7,8-dihydroneopterin = 6-hydroxymethyl-7,8-dihydropterin + glycolaldehyde [RHEA:10540]
Step 4 of 4: 2-amino-4-hydroxy-6-hydroxymethyldihydropteridine diphosphokinase (EC 2.7.6.3). Genes: SAMN05421812_13231 (A0A239PGB8)
  6-hydroxymethyl-7,8-dihydropterin + ATP = (7,8-dihydropterin-6-yl)methyl diphosphate + AMP + H(+) [RHEA:11412]

Sub-pathway: 7,8-dihydrofolate from 2-amino-4-hydroxy-6-hydroxymethyl-7,8-dihydropteridine diphosphate and 4-aminobenzoate
Step 1 of 2: dihydropteroate synthase (EC 2.5.1.15). Genes: SAMN05421812_13229 (A0A239PGB0)
  (7,8-dihydropterin-6-yl)methyl diphosphate + 4-aminobenzoate = 7,8-dihydropteroate + diphosphate [RHEA:19949]

Not placed at a step:
Other members. Genes: SAMN05421812_11398 (A0A239P458)

Pathway: tetrahydrofolate biosynthesis (cofactor biosynthesis) in Asanoa hainanensis.
